Target: A6HTX4
Organism: Rattus norvegicus (translated from human by orthology)
Evidence: text mining, prediction, high-throughput screens or automatic expansion of pathway diagrams; not curated as such by hand
Identifier: A6HTX4

Text-mined or predicted regulation:
Nfatc1 induces transcription of A6HTX4 [ExTRI; PMID 15314684, 16109714, 16513293, 17949830, 18063694, 19563866, 19801646, 21413932, 21514407, 21751242, 22985540, 24039733, 24269279]
Mitf induces transcription of A6HTX4 [ExTRI; PMID 17105730, 19321441, 20357005, 23379601, 24257758]
A6HJ62 induces transcription of A6HTX4 [ExTRI, GEREDB; PMID 12952963, 18988671, 19796718, 24014651]
Jun (Transcription factor Jun) induces transcription of A6HTX4 [ExTRI, GEREDB; PMID 15314684, 19671684, 22344299]
Spi1 induces transcription of A6HTX4 [ExTRI; PMID 11425859, 17008384, 23801334]
A0A0G2JXN7 induces transcription of A6HTX4 [ExTRI; PMID 11425859, 24039733]
A0A0G2K7Q3 induces transcription of A6HTX4 [ExTRI; PMID 22307584]
A0A8I6AJP7 induces transcription of A6HTX4 [ExTRI; PMID 19718038]
A6JXQ0 induces transcription of A6HTX4 [ExTRI; PMID 15314684]
Egr1 induces transcription of A6HTX4 [ExTRI, PAZAR, DoRothEA confidence D; PMID 20671239]
Id1 (DNA-binding protein inhibitor ID-1) induces transcription of A6HTX4 [ExTRI; PMID 16322470]
Id2 (DNA-binding protein inhibitor ID-2) induces transcription of A6HTX4 [ExTRI; PMID 16322470]
Jund (Transcription factor JunD) induces transcription of A6HTX4 [ExTRI; PMID 17419679]
Mafb (Transcription factor MafB) induces transcription of A6HTX4 [ExTRI; PMID 17158225]
Mef2a induces transcription of A6HTX4 [ExTRI; PMID 19321441]
Mef2c induces transcription of A6HTX4 [ExTRI; PMID 24934156]
Ncor1 represses transcription of A6HTX4 [ExTRI, GEREDB; PMID 17891780]
Nfat5 (Nuclear factor of activated T-cells 5) induces transcription of A6HTX4 [ExTRI; PMID 21487009]
Nr3c1 induces transcription of A6HTX4 [GEREDB; PMID 16614077]
Nr4a1 (Nuclear receptor subfamily 4 group A member 1) induces transcription of A6HTX4 [ExTRI; PMID 22674155]
Pax6 (Paired box protein Pax-6) induces transcription of A6HTX4 [ExTRI; PMID 23990468]
Prdm1 induces transcription of A6HTX4 [ExTRI; PMID 20133620]
Rela induces transcription of A6HTX4 [ExTRI; PMID 23782702]
Ssrp1 (FACT complex subunit SSRP1) induces transcription of A6HTX4 [ExTRI; PMID 16283360]
Usf2 induces transcription of A6HTX4 [ExTRI; PMID 12663664]
Transcription factors without a cited paper, each regulates transcription of A6HTX4: A0A8I5ZMQ8, A6IHU9, E2f4, Foxa1, Gata2, Gata3, Tal1, Tfap2c [PAZAR, DoRothEA confidence D]; A6IUK8, Ebf1 [ReMap, DoRothEA confidence D]; Ep300, Hnf4a, Hnf4g [ENCODE-distal]